Ubiquinone biosynthesis in Methylocella tundrae

Class: Cofactor biosynthesis. Proteins placed by automatic annotation (unreviewed entries).

Member: 4-hydroxybenzoate polyprenyltransferase (EC 2.5.1.39). Genes: ubiA (MPC4_10311, A0A8B6M004)
  all-trans-octaprenyl diphosphate + 4-hydroxybenzoate = 4-hydroxy-3-(all-trans-octaprenyl)benzoate + diphosphate [RHEA:27782]
Member: 2-methoxy-6-polyprenyl-1,4-benzoquinol methylase (EC 2.1.1.201); demethylmenaquinone methyltransferase (EC 2.1.1.163). Genes: ubiE (MPC4_10209, A0A8B6M1A9)
  a 2-methoxy-6-(all-trans-polyprenyl)benzene-1,4-diol + S-adenosyl-L-methionine = a 5-methoxy-2-methyl-3-(all-trans-polyprenyl)benzene-1,4-diol + S-adenosyl-L-homocysteine + H(+) [RHEA:28286]
  a 2-demethylmenaquinol + S-adenosyl-L-methionine = a menaquinol + S-adenosyl-L-homocysteine + H(+) [RHEA:42640]
Member: 3-demethylubiquinol 3-O-methyltransferase (EC 2.1.1.64); 2-polyprenyl-6-hydroxyphenol methylase (EC 2.1.1.222). Genes: ubiG (MPC4_70060, A0A8B6MB99)
  a 3-demethylubiquinol + S-adenosyl-L-methionine = a ubiquinol + S-adenosyl-L-homocysteine + H(+) [RHEA:44380]
  a 3-(all-trans-polyprenyl)benzene-1,2-diol + S-adenosyl-L-methionine = a 2-methoxy-6-(all-trans-polyprenyl)phenol + S-adenosyl-L-homocysteine + H(+) [RHEA:31411]
Other members. Genes: MPC4_10208 (A0A8B6M0C1), MPC4_210034 (A0A8B6M5E8)
